FoF1-type ATP synthase in Ruminococcus gnavus ATCC 29149

Genome GCF_009831375.1 (Clostridia); 8 of 12 orthologous groups present.

- AtpA, FoF1-type ATP synthase, alpha subunit (COG0056; EC 7.1.2.2): RGna_RS12150 (WP_009245699.1, 502 aa)
- AtpD, FoF1-type ATP synthase, beta subunit (COG0055; EC 7.1.2.2): RGna_RS12160 (WP_004842750.1, 464 aa)
- AtpG, FoF1-type ATP synthase, gamma subunit (COG0224; EC 7.1.2.2): RGna_RS12155 (WP_004842751.1, 297 aa)
- AtpH, FoF1-type ATP synthase, delta subunit (COG0712; EC 7.1.2.2): RGna_RS12145 (WP_009245700.1, 178 aa)
- AtpC, FoF1-type ATP synthase, epsilon subunit (COG0355; EC 7.1.2.2): RGna_RS12165 (WP_004842748.1, 138 aa)
- AtpB, FoF1-type ATP synthase, membrane subunit a (COG0356; EC 7.1.2.2): RGna_RS12130 (WP_004842759.1, 218 aa)
- AtpF, FoF1-type ATP synthase, membrane subunit b or b' (COG0711; EC 7.1.2.2): RGna_RS12140 (WP_009245701.1, 165 aa)
- AtpE, FoF1-type ATP synthase, membrane subunit c/Archaeal/vacuolar-type H+-ATPase, subunit K (COG0636; EC 7.1.2.2): RGna_RS12135 (WP_004842758.1, 74 aa)
Not found in this genome: AtpI (COG3312), AtpZ (COG5336), Atp1 (COG5756), AtpR (COG5757)
